# Dioxin degradation - Actinopolyspora erythraea
KEGG pathway aey00621
Organism: Actinopolyspora erythraea (Prokaryotes > Bacteria > Actinomycetota > Actinopolyspora)
Derived from the reference map by orthology, which does not show that the pathway is active here.
Only part of this genome's gene assignments is listed here.
Class: Metabolism > Xenobiotics biodegradation and metabolism

[Reactions]
* 4-Hydroxy-2-oxopentanoate => Pyruvate + Acetaldehyde. Acetaldehyde + Pyruvate <=> 4-Hydroxy-2-oxopentanoate (R00750, EC 4.1.3.39). Catalysed by 4-hydroxy 2-oxovalerate aldolase: CDG81_13340.
